Organism: Listeria grayi DSM 20601. Proteins placed by automatic annotation (unreviewed entries).

Sub-pathway: 5-aminolevulinate from L-glutamyl-tRNA(Glu)
Step 1 of 2: glutamyl-tRNA reductase (EC 1.2.1.70). Genes: hemA (HMPREF0556_12233, D7UYY1)
  (S)-4-amino-5-oxopentanoate + tRNA(Glu) + NADP(+) = L-glutamyl-tRNA(Glu) + NADPH + H(+) [RHEA:12344]
Step 2 of 2: glutamate-1-semialdehyde 2,1-aminomutase (EC 5.4.3.8). Genes: hemL (HMPREF0556_10003, D7UU28), hemL (HMPREF0556_12237, D7UYY5)
  (S)-4-amino-5-oxopentanoate = 5-aminolevulinate [RHEA:14265]

Sub-pathway: coproporphyrinogen-III from 5-aminolevulinate
Step 1 of 4: porphobilinogen synthase (EC 4.2.1.24). Genes: hemB (HMPREF0556_12236, D7UYY4)
  2 5-aminolevulinate = porphobilinogen + 2 H2O + H(+) [RHEA:24064]
Step 3 of 4: uroporphyrinogen-III synthase (EC 4.2.1.75). Genes: hemD (HMPREF0556_12235, D7UYY3)
  hydroxymethylbilane = uroporphyrinogen III + H2O [RHEA:18965]
Step 4 of 4: uroporphyrinogen decarboxylase (EC 4.1.1.37). Genes: hemE (HMPREF0556_11603, D7UZS3)
  uroporphyrinogen III + 4 H(+) = coproporphyrinogen III + 4 CO2 [RHEA:19865]

Pathway: protoporphyrin-IX biosynthesis (porphyrin-containing compound metabolism) in Listeria grayi DSM 20601.
